A KEGG organism pathway
Organism: Cricetulus griseus (Chinese hamster) (Eukaryotes > Animals > Mammals > Rodents)
The steps and any description are KEGG's general ones. This genome's genes are matched to them by orthology.

Interactions and regulation (reference wiring, genes placed by orthology)
  Lama1/100771923 [LAMA1_2] binds Dag1.
  Dag1 binds Dag1.
  Dag1 binds Dmd.
  Dmd binds Actb/Actg1/113834584 [ACTB_G1].
  Itgb1 group (Itgb1, Itgb3, Itgb4, Itgb5, Itgb6, Itgb7, Itgb8) binds Actb/Actg1/113834584 [ACTB_G1].
  Sspn binds the complex of Sgcd + Sgcg/Sgcz + Sgcb + Sgca/Sgce.
  Dtna binds the complex of Snta1/Sntb2/113837496 [SNTB] + Nos1 + Dmd.
  Cav3 binds Nos1.
  Tnnc1 binds 113837253 [TNNI3] and Tnnt2.
  Tnnt2 binds 113837253 [TNNI3] and Tpm1 group (Tpm1, Tpm2, Tpm3, Tpm4, 103164511 [TPM3], 113833120 [TPM3]).
  113837253 [TNNI3] binds Actc1.
  Actc1 binds Tpm1 group and 100770130 [MYH6_7]/100772734 [MYH6_7].
  100770130 [MYH6_7]/100772734 [MYH6_7] binds Myl3 and Myl2.
  Mybpc3 binds 100770130 [MYH6_7]/100772734 [MYH6_7].

Genes
  Ace3 (100753209): angiotensin-converting enzyme-like protein Ace3 [K01283; EC 3.4.15.1]
  Ace (103158533): angiotensin-converting enzyme [K01283; EC 3.4.15.1]
  Tnf (100764780): tumor necrosis factor isoform X1 [K03156]
  Cacna1c (100754788): voltage-dependent L-type calcium channel subunit alpha-1C isoform X30 [K04850]
  Cacna1d (100772497): voltage-dependent L-type calcium channel subunit alpha-1D isoform X1 [K04851]
  Cacna1f (100757994): voltage-dependent L-type calcium channel subunit alpha-1F isoform X2 [K04853]
  Cacna1s (100765508): voltage-dependent L-type calcium channel subunit alpha-1S isoform X5 [K04857]
  Cacna2d1 (100764769): voltage-dependent calcium channel subunit alpha-2/delta-1 isoform X4 [K04858]
  Cacna2d2 (100769472): voltage-dependent calcium channel subunit alpha-2/delta-2 isoform X4 [K04859]
  Cacna2d3 (100753384): voltage-dependent calcium channel subunit alpha-2/delta-3 isoform X2 [K04860]
  Cacnb1 (100757399): voltage-dependent L-type calcium channel subunit beta-1 isoform X3 [K04862]
  Cacnb2 (100774766): voltage-dependent L-type calcium channel subunit beta-2 isoform X2 [K04863]
  Cacnb3 (100768080): voltage-dependent L-type calcium channel subunit beta-3 isoform X5 [K04864]
  Cacnb4 (100765888): voltage-dependent L-type calcium channel subunit beta-4 isoform X1 [K04865]
  Cacng1 (100766592): voltage-dependent calcium channel gamma-1 subunit [K04866]
  Cacng2 (100769826): voltage-dependent calcium channel gamma-2 subunit isoform X2 [K04867]
  Cacng3 (100760631): voltage-dependent calcium channel gamma-3 subunit [K04868]
  Cacng4 (100771968): voltage-dependent calcium channel gamma-4 subunit isoform X2 [K04869]
  Cacng5 (100766301): voltage-dependent calcium channel gamma-5 subunit [K04870]
  Cacng6 (100763524): voltage-dependent calcium channel gamma-6 subunit isoform X2 [K04871]
  Cacng7 (100763239): voltage-dependent calcium channel gamma-7 subunit isoform X2 [K04872]
  113837313: LOW QUALITY PROTEIN: voltage-dependent calcium channel gamma-8 subunit [K04873]
  Ryr2 (100774683): ryanodine receptor 2 isoform X2 [K04962]
  Il6 (100689186): interleukin-6 [K05405]
  Igf1 (100751642): insulin-like growth factor I isoform X1 [K05459]
  Lama1 (100765555): laminin subunit alpha-1 isoform X2 [K05637]
  100771923: laminin subunit alpha-2 isoform X3 [K05637]
  Actb (100689477): actin, cytoplasmic 1 [K05692]
  Actg1 (113830633): actin, cytoplasmic 2 isoform X2 [K05692]
  113834584: actin, cytoplasmic 2-like [K05692]
  Itgb1 (100763033): integrin beta-1 isoform X2 [K05719]
  Slc8a1 (100760799): sodium/calcium exchanger 1 isoform X1 [K05849]
  Slc8a3 (100765404): sodium/calcium exchanger 3 isoform X5 [K05849]
  Slc8a2 (100765653): sodium/calcium exchanger 2 isoform X2 [K05849]
  Atp2a2 (100751820): sarcoplasmic/endoplasmic reticulum calcium ATPase 2 isoform X2 [K05853; EC 7.2.2.10]
  Atp2a3 (100756356): sarcoplasmic/endoplasmic reticulum calcium ATPase 3 isoform X3 [K05853; EC 7.2.2.10]
  Atp2a1 (100763714): sarcoplasmic/endoplasmic reticulum calcium ATPase 1 [K05853; EC 7.2.2.10]
  Tnnc1 (100764205): troponin C, slow skeletal and cardiac muscles [K05865]
  Dag1 (100762216): dystroglycan [K06265]
  Itga2b (100762814): integrin alpha-IIb isoform X2 [K06476]
  Itga1 (100750393): integrin alpha-1 [K06480]
  Itga2 (100774579): integrin alpha-2 isoform X2 [K06481]
  Itga3 (100758471): integrin alpha-3 isoform X1 [K06482]
  Itga4 (100762323): integrin alpha-4 [K06483]
  Itga5 (100768174): integrin alpha-5 isoform X2 [K06484]
  Itga6 (100769534): integrin alpha-6 isoform X1 [K06485]
  Itgav (100752313): integrin alpha-V isoform X2 [K06487]
  Itgb3 (100775048): integrin beta-3 isoform X2 [K06493]
  Itgb4 (100756849): integrin beta-4 isoform X2 [K06525]
  Itga7 (100773038): integrin alpha-7 isoform X1 [K06583]
  Itga8 (100769007): integrin alpha-8 isoform X1 [K06584]
  Itga9 (100754465): integrin alpha-9 isoform X2 [K06585]
  Itga10 (100754198): integrin alpha-10 isoform X1 [K06586]
  Itga11 (100761554): integrin alpha-11 [K06587]
  Itgb5 (100765378): integrin beta-5 isoform X3 [K06588]
  Itgb6 (100768511): integrin beta-6 [K06589]
  Itgb7 (100770075): integrin beta-7 [K06590]
  Itgb8 (100769713): integrin beta-8 [K06591]
  Prkaa2 (100767909): 5'-AMP-activated protein kinase catalytic subunit alpha-2 isoform X2 [K07198; EC 2.7.11.31]
  Prkaa1 (100769574): 5'-AMP-activated protein kinase catalytic subunit alpha-1 isoform X2 [K07198; EC 2.7.11.31]
  Prkab1 (100755226): 5'-AMP-activated protein kinase subunit beta-1 isoform X1 [K07199]
  Prkab2 (100772359): 5'-AMP-activated protein kinase subunit beta-2 isoform X2 [K07199]
  Prkag2 (100758649): 5'-AMP-activated protein kinase subunit gamma-2 isoform X4 [K07200]
  Prkag1 (100765754): 5'-AMP-activated protein kinase subunit gamma-1 isoform X1 [K07200]
  Prkag3 (100770459): 5'-AMP-activated protein kinase subunit gamma-3 [K07200]
  Des (100764990): desmin isoform X1 [K07610]
  Tpm3 (100763482): tropomyosin alpha-3 chain isoform X1 [K09290]
  103164511: tropomyosin alpha-3 chain isoform X2 [K09290]
  113833120: tropomyosin alpha-3 chain-like isoform X2 [K09290]
  Agt (100773858): angiotensinogen [K09821]
  Myl2 (100773969): myosin regulatory light chain 2, ventricular/cardiac muscle isoform [K10351]
  Dmd (100774409): dystrophin isoform X6 [K10366]
  Tpm1 (100770615): tropomyosin alpha-1 chain isoform X7 [K10373]
  Tpm2 (100773233): tropomyosin beta chain isoform X5 [K10374]
  Tpm4 (100761146): tropomyosin alpha-4 chain isoform X1 [K10375]
  113837253: troponin I, cardiac muscle [K12044]
  Tnnt2 (100756913): troponin T, cardiac muscle isoform X1 [K12045]
  Actc1 (100766388): actin, alpha cardiac muscle 1 [K12314]
  Sgcd (100764191): delta-sarcoglycan isoform X2 [K12563]
  Sgcg (100762423): gamma-sarcoglycan [K12564]
  Sgca (100759521): alpha-sarcoglycan isoform X2 [K12565]
  Sgcb (100756579): beta-sarcoglycan [K12566]
  Ttn (100767264): titin isoform X3 [K12567; EC 2.7.11.1]
  Mybpc3 (100763069): myosin-binding protein C, cardiac-type [K12568]
  Emd (100760344): emerin isoform X2 [K12569]
  Lmna (100757316): lamin isoform X2 [K12641]
  Myl3 (100766026): myosin light chain 3 isoform X1 [K12749]
  Cav3 (100773488): caveolin-3 [K12959]
  Nos1 (100758127): nitric oxide synthase, brain [K13240; EC 1.14.13.39]
  Tgfb1 (100773359): transforming growth factor beta-1 proprotein isoform X2 [K13375]
  Tgfb2 (100774918): transforming growth factor beta-2 proprotein isoform X1 [K13376]
  Tgfb3 (100756831): transforming growth factor beta-3 proprotein isoform X1 [K13377]
  Edn1 (100768493): endothelin-1 [K16366]
  100770130: myosin-6 isoform X3 [K17751]
  100772734: myosin-7 isoform X2 [K17751]
  Sspn (100758385): sarcospan [K22194]
  Snta1 (100757978): alpha-1-syntrophin isoform X2 [K24063]
  Sntb2 (100754410): LOW QUALITY PROTEIN: beta-2-syntrophin isoform X2 [K24064]
  113837496: beta-1-syntrophin [K24064]
  Dtna (100761929): dystrobrevin alpha isoform X1 [K26998]
  Sgce (100763694): epsilon-sarcoglycan isoform X9 [K27061]
  Sgcz (100773002): zeta-sarcoglycan isoform X1 [K27062]

Name of this pathway: Hypertrophic cardiomyopathy - Cricetulus griseus (Chinese hamster)
KEGG pathway cge05410
Class: Human Diseases > Cardiovascular disease

Hypertrophic cardiomyopathy (HCM) is a primary myocardial disorder with an autosomal dominant pattern of inheritance that is characterized by hypertrophy of the left ventricles with histological features of myocyte hypertrophy, myfibrillar disarray, and interstitial fibrosis. HCM is one of the most common inherited cardiac disorders, with a prevalence in young adults of 1 in 500. Hundreds of mutations in the genes that encode protein constituents of the sarcomere have been identified in HCM. These mutations increase the Ca2+ sensitivity of cardiac myofilaments. Increased myofilament Ca2+ sensitivity is expected to increase the ATP utilization by actomyosin at submaximal Ca2+ concentrations, which might cause an imbalance in energy supply and demand in the heart under severe stress. The inefficient use of ATP suggests that an inability to maintain normal ATP levels could be the central abnormality. This theory might be supported by the discovery of the role of a mutant PRKAG2 gene in HCM, which in active form acts as a central sensing mechanism protecting cells from depletion of ATP supplies. The increase in the myfilament Ca2+ sensitivity well account for the diastolic dysfunction of model animals as well as human patients of HCM. It has been widely proposed that left ventricular hypertrophy is not a primary manifestation but develops as compensatory response to sarcomere dysfunction.
